AGORA2 Faecalibacterium prausnitzii ERR1022279: Fatty acid synthesis
Organism: Faecalibacterium prausnitzii ERR1022279
106 reactions and 10 genes.

reaction | equation | compartment | EC | gene rule | PMID
3OAS10M11: 10-methyl-undecanoyl-ACPmalonyl-[acyl-carrier-protein] C-acyltransferase (decarboxylating) | 10-methyl-undecanoyl-ACP + H+ + Malonyl-[acyl-carrier protein] => 12-methyl-3-oxo-tridecanoyl-ACP + acyl carrier protein + CO2 | cytosol | 2.3.1.41 | ERR1022279.contigs.RAST.CDS.1588 and ERR1022279.contigs.RAST.CDS.1583 | -
3OAR12M13: 12-methyl-3-oxo-tridecanoyl-ACPNADP+ oxidoreductase | 12-methyl-3-oxo-tridecanoyl-ACP + H+ + NADPH <=> 12-methyl-3-hydroxy-tridecanoyl-ACP + NADP+ | cytosol | 1.1.1.100 | ERR1022279.contigs.RAST.CDS.941 or ERR1022279.contigs.RAST.CDS.1587 or ERR1022279.contigs.RAST.CDS.1945 | -
3OAS12M13: 12-methyl-tridecanoyl-ACPmalonyl-[acyl-carrier-protein] C-acyltransferase (decarboxylating) | 12-methyl-tridecanoyl-ACP + H+ + Malonyl-[acyl-carrier protein] => 14-methyl-3-oxo-pentadecanoyl-ACP + acyl carrier protein + CO2 | cytosol | 2.3.1.41 | ERR1022279.contigs.RAST.CDS.1583 and ERR1022279.contigs.RAST.CDS.1588 | -
3OAR14M15: 14-methyl-3-oxo-pentadecanoyl-ACPNADP+ oxidoreductase | 14-methyl-3-oxo-pentadecanoyl-ACP + H+ + NADPH <=> 14-methyl-3-hydroxy-pentadecanoyl-ACP + NADP+ | cytosol | 1.1.1.100 | ERR1022279.contigs.RAST.CDS.941 or ERR1022279.contigs.RAST.CDS.1945 or ERR1022279.contigs.RAST.CDS.1587 | -
3OAS2M3: 2-methylpropionyl-ACPmalonyl-[acyl-carrier-protein] C-acyltransferase (decarboxylating) | 2-methylpropionyl-ACP,isobutyryl-ACP + H+ + Malonyl-[acyl-carrier protein] => 4-methyl-3-oxo-pentanoyl-ACP + acyl carrier protein + CO2 | cytosol | 2.3.1.41 | ERR1022279.contigs.RAST.CDS.1588 and ERR1022279.contigs.RAST.CDS.1583 | -
3OAR4M5: 4-methyl-3-oxo-pentanoyl-ACPNADP+ oxidoreductase | 4-methyl-3-oxo-pentanoyl-ACP + H+ + NADPH <=> 4-methyl-3-hydroxy-pentanoyl-ACP + NADP+ | cytosol | 1.1.1.100 | ERR1022279.contigs.RAST.CDS.941 or ERR1022279.contigs.RAST.CDS.1945 or ERR1022279.contigs.RAST.CDS.1587 | -
3OAS3M4: 3-methylbutanoyl-ACPmalonyl-[acyl-carrier-protein] C-acyltransferase (decarboxylating) | 3-methylbutanoyl-ACP,isovaleryl-ACP + H+ + Malonyl-[acyl-carrier protein] => 5-methyl-3-oxo-hexanoyl-ACP + acyl carrier protein + CO2 | cytosol | 2.3.1.41 | ERR1022279.contigs.RAST.CDS.1583 and ERR1022279.contigs.RAST.CDS.1588 | -
3OAR5M6: 5-methyl-3-oxo-hexanoyl-ACPNADP+ oxidoreductase | 5-methyl-3-oxo-hexanoyl-ACP + H+ + NADPH <=> 5-methyl-3-hydroxy-hexanoyl-ACP + NADP+ | cytosol | 1.1.1.100 | ERR1022279.contigs.RAST.CDS.1587 or ERR1022279.contigs.RAST.CDS.1945 or ERR1022279.contigs.RAST.CDS.941 | -
3HAD5M6: 5-methyl-3-hydroxy-hexanoyl-ACP hydro-lyase | 5-methyl-3-hydroxy-hexanoyl-ACP => 5-methyl-trans-hex-2-enoyl-ACP + H2O | cytosol | 4.2.1.59 | - | -
EAR5M6x: 5-methyl-trans-hex-2-enoyl-ACPNAD+ oxidoreductase (A-specific) | 5-methyl-trans-hex-2-enoyl-ACP + H+ + NADH => 5-methyl-hexanoyl-ACP + NAD+ | cytosol | 1.3.1.9 | - | -
3OAS5M6: 5-methyl-hexanoyl-ACPmalonyl-[acyl-carrier-protein] C-acyltransferase (decarboxylating) | 5-methyl-hexanoyl-ACP + H+ + Malonyl-[acyl-carrier protein] => 7-methyl-3-oxo-octanoyl-ACP + acyl carrier protein + CO2 | cytosol | 2.3.1.41 | ERR1022279.contigs.RAST.CDS.1588 and ERR1022279.contigs.RAST.CDS.1583 | -
3OAR7M8: 7-methyl-3-oxo-octanoyl-ACPNADP+ oxidoreductase | 7-methyl-3-oxo-octanoyl-ACP + H+ + NADPH <=> 7-methyl-3-hydroxy-octanoyl-ACP + NADP+ | cytosol | 1.1.1.100 | ERR1022279.contigs.RAST.CDS.1945 or ERR1022279.contigs.RAST.CDS.1587 or ERR1022279.contigs.RAST.CDS.941 | -
3HAD7M8: 7-methyl-3-hydroxy-octanoyl-ACP hydro-lyase | 7-methyl-3-hydroxy-octanoyl-ACP => 7-methyl-trans-oct-2-enoyl-ACP + H2O | cytosol | 4.2.1.59 | - | -
EAR7M8: 7mtoct2eACP[c][e]:nad[c]P+ oxidoreductase (A-specific) | 7-methyl-trans-oct-2-enoyl-ACP + H+ + NADPH => 7-methyl-octanoyl-ACP + NADP+ | cytosol | 1.3.1.10 | - | -
3OAS7M8: 7-methyl-octanoyl-ACPmalonyl-[acyl-carrier-protein] C-acyltransferase (decarboxylating) | 7-methyl-octanoyl-ACP + H+ + Malonyl-[acyl-carrier protein] => 9-methyl-3-oxo-decanoyl-ACP + acyl carrier protein + CO2 | cytosol | 2.3.1.41 | ERR1022279.contigs.RAST.CDS.1588 and ERR1022279.contigs.RAST.CDS.1583 | -
3OAR9M10: 9-methyl-3-oxo-decanoyl-ACPNADP+ oxidoreductase | 9-methyl-3-oxo-decanoyl-ACP + H+ + NADPH <=> 9-methyl-3-hydroxy-decanoyl-ACP + NADP+ | cytosol | 1.1.1.100 | ERR1022279.contigs.RAST.CDS.941 or ERR1022279.contigs.RAST.CDS.1587 or ERR1022279.contigs.RAST.CDS.1945 | -
3HAD9M10: 9-methyl-3-hydroxy-decanoyl-ACP hydro-lyase | 9-methyl-3-hydroxy-decanoyl-ACP => 9-methyl-trans-dec-2-enoyl-ACP + H2O | cytosol | 4.2.1.59 | - | -
EAR9M10x: 9-methyl-trans-dec-2-enoyl-ACPNAD+ oxidoreductase (A-specific) | 9-methyl-trans-dec-2-enoyl-ACP + H+ + NADH => 9-methyl-decanoyl-ACP + NAD+ | cytosol | 1.3.1.9 | - | -
3OAS9M10: 9-methyl-decanoyl-ACPmalonyl-[acyl-carrier-protein] C-acyltransferase (decarboxylating) | 9-methyl-decanoyl-ACP + H+ + Malonyl-[acyl-carrier protein] => 11-methyl-3-oxo-dodecanoyl-ACP + acyl carrier protein + CO2 | cytosol | 2.3.1.41 | ERR1022279.contigs.RAST.CDS.1583 and ERR1022279.contigs.RAST.CDS.1588 | -
3OAR11M12: 11-methyl-3-oxo-dodecanoyl-ACPNADP+ oxidoreductase | 11-methyl-3-oxo-dodecanoyl-ACP + H+ + NADPH <=> 11-methyl-3-hydroxy-dodecanoyl-ACP + NADP+ | cytosol | 1.1.1.100 | ERR1022279.contigs.RAST.CDS.1587 or ERR1022279.contigs.RAST.CDS.1945 or ERR1022279.contigs.RAST.CDS.941 | -
3HAD11M12: 11-methyl-3-hydroxy-dodecanoyl-ACP hydro-lyase | 11-methyl-3-hydroxy-dodecanoyl-ACP => 11-methyl-trans-dodec-2-enoyl-ACP + H2O | cytosol | 4.2.1.59 | - | -
EAR11M12x: 11-methyl-trans-dodec-2-enoyl-ACPNAD+ oxidoreductase (A-specific) | 11-methyl-trans-dodec-2-enoyl-ACP + H+ + NADH => 11-methyl-dodecanoyl-ACP + NAD+ | cytosol | 1.3.1.9 | - | -
3OAS11M12: 11-methyl-dodecanoyl-ACPmalonyl-[acyl-carrier-protein] C-acyltransferase (decarboxylating) | 11-methyl-dodecanoyl-ACP + H+ + Malonyl-[acyl-carrier protein] => 13-methyl-3-oxo-tetra-decanoyl-ACP + acyl carrier protein + CO2 | cytosol | 2.3.1.41 | ERR1022279.contigs.RAST.CDS.1588 and ERR1022279.contigs.RAST.CDS.1583 | -
3OAR13M14: 13-methyl-3-oxo-tetra-decanoyl-ACPNADP+ oxidoreductase | 13-methyl-3-oxo-tetra-decanoyl-ACP + H+ + NADPH <=> 13-methyl-3-hydroxy-tetra-decanoyl-ACP + NADP+ | cytosol | 1.1.1.100 | ERR1022279.contigs.RAST.CDS.1587 or ERR1022279.contigs.RAST.CDS.1945 or ERR1022279.contigs.RAST.CDS.941 | -
3HAD13M14: 13-methyl-3-hydroxy-tetra-decanoyl-ACP hydro-lyase | 13-methyl-3-hydroxy-tetra-decanoyl-ACP => 13-methyl-trans-tetra-dec-2-enoyl-ACP + H2O | cytosol | 4.2.1.59 | - | -
EAR13M14x: 13-methyl-trans-tetra-dec-2-enoyl-ACPNAD+ oxidoreductase (A-specific) | 13-methyl-trans-tetra-dec-2-enoyl-ACP + H+ + NADH => 13-methyl-tetra-decanoyl-ACP + NAD+ | cytosol | 1.3.1.9 | - | -
3OAS13M14: 13-methyl-tetra-decanoyl-ACPmalonyl-[acyl-carrier-protein] C-acyltransferase (decarboxylating) | 13-methyl-tetra-decanoyl-ACP + H+ + Malonyl-[acyl-carrier protein] => 15-methyl-3-oxo-hexa-decanoyl-ACP + acyl carrier protein + CO2 | cytosol | 2.3.1.41 | ERR1022279.contigs.RAST.CDS.1583 and ERR1022279.contigs.RAST.CDS.1588 | -
3OAR15M16: 15-methyl-3-oxo-hexa-decanoyl-ACPNADP+ oxidoreductase | 15-methyl-3-oxo-hexa-decanoyl-ACP + H+ + NADPH <=> 15-methyl-3-hydroxy-hexa-decanoyl-ACP + NADP+ | cytosol | 1.1.1.100 | ERR1022279.contigs.RAST.CDS.1587 or ERR1022279.contigs.RAST.CDS.1945 or ERR1022279.contigs.RAST.CDS.941 | -
3HAD15M16: 15-methyl-3-hydroxy-hexa-decanoyl-ACP hydro-lyase | 15-methyl-3-hydroxy-hexa-decanoyl-ACP => 15-methyl-trans-hexa-dec-2-enoyl-ACP + H2O | cytosol | 4.2.1.59 | - | -
EAR15M16: 15mtpalm2eACP[c][e]:nad[c]P+ oxidoreductase (A-specific) | 15-methyl-trans-hexa-dec-2-enoyl-ACP + H+ + NADPH => 15-methyl-hexa-decanoyl-ACP + NADP+ | cytosol | 1.3.1.10 | - | -
3OAS4M3O6: 4-methyl-3-oxo-hexanoyl-ACPmalonyl-[acyl-carrier-protein] C-acyltransferase (decarboxylating) | 2-methylbutanoyl-ACP,2-methylbutyryl-ACP + H+ + Malonyl-[acyl-carrier protein] => 4-methyl-3-oxo-hexanoyl-ACP + acyl carrier protein + CO2 | cytosol | 2.3.1.41 | ERR1022279.contigs.RAST.CDS.1583 and ERR1022279.contigs.RAST.CDS.1588 | -
3OAR4M6: 4-methyl-3-oxo-hexanoyl-ACPNADP+ oxidoreductase | 4-methyl-3-oxo-hexanoyl-ACP + H+ + NADPH <=> 4-methyl-3-hydroxy-hexanoyl-ACP + NADP+ | cytosol | 1.1.1.100 | ERR1022279.contigs.RAST.CDS.1587 or ERR1022279.contigs.RAST.CDS.1945 or ERR1022279.contigs.RAST.CDS.941 | -
3HAD4M6: 4-methyl-3-hydroxy-hexanoyl-ACP hydro-lyase | 4-methyl-3-hydroxy-hexanoyl-ACP => 4-methyl-trans-hex-2-enoyl-ACP + H2O | cytosol | 4.2.1.59 | - | -
EAR4M6: 4mthex2eACP[c][e]:nad[c]P+ oxidoreductase (A-specific) | 4-methyl-trans-hex-2-enoyl-ACP + H+ + NADPH => 4-methyl-hexanoyl-ACP + NADP+ | cytosol | 1.3.1.10 | - | -
3OAS4M6: 4-methyl-hexanoyl-ACPmalonyl-[acyl-carrier-protein] C-acyltransferase (decarboxylating) | 4-methyl-hexanoyl-ACP + H+ + Malonyl-[acyl-carrier protein] => 6-methyl-3-oxo-octanoyl-ACP + acyl carrier protein + CO2 | cytosol | 2.3.1.41 | ERR1022279.contigs.RAST.CDS.1583 and ERR1022279.contigs.RAST.CDS.1588 | -
3OAR6M8: 6-methyl-3-oxo-octanoyl-ACPNADP+ oxidoreductase | 6-methyl-3-oxo-octanoyl-ACP + H+ + NADPH <=> 6-methyl-3-hydroxy-octanoyl-ACP + NADP+ | cytosol | 1.1.1.100 | ERR1022279.contigs.RAST.CDS.1945 or ERR1022279.contigs.RAST.CDS.1587 or ERR1022279.contigs.RAST.CDS.941 | -
3HAD6M8: 6-methyl-3-hydroxy-octanoyl-ACP hydro-lyase | 6-methyl-3-hydroxy-octanoyl-ACP => 6-methyl-trans-oct-2-enoyl-ACP + H2O | cytosol | 4.2.1.59 | - | -
EAR6M8: 6mtoct2eACP[c][e]:nad[c]P+ oxidoreductase (A-specific) | 6-methyl-trans-oct-2-enoyl-ACP + H+ + NADPH => 6-methyl-octanoyl-ACP + NADP+ | cytosol | 1.3.1.10 | - | -
3OAS6M8: 6-methyl-octanoyl-ACPmalonyl-[acyl-carrier-protein] C-acyltransferase (decarboxylating) | 6-methyl-octanoyl-ACP + H+ + Malonyl-[acyl-carrier protein] => 8-methyl-3-oxo-decanoyl-ACP + acyl carrier protein + CO2 | cytosol | 2.3.1.41 | ERR1022279.contigs.RAST.CDS.1588 and ERR1022279.contigs.RAST.CDS.1583 | -
3OAR8M10: 8-methyl-3-oxo-decanoyl-ACPNADP+ oxidoreductase | 8-methyl-3-oxo-decanoyl-ACP + H+ + NADPH <=> 8-methyl-3-hydroxy-decanoyl-ACP + NADP+ | cytosol | 1.1.1.100 | ERR1022279.contigs.RAST.CDS.941 or ERR1022279.contigs.RAST.CDS.1945 or ERR1022279.contigs.RAST.CDS.1587 | -
3HAD8M10: 8-methyl-3-hydroxy-decanoyl-ACP hydro-lyase | 8-methyl-3-hydroxy-decanoyl-ACP => 8-methyl-trans-dec-2-enoyl-ACP + H2O | cytosol | 4.2.1.59 | - | -
EAR8M10: 8mtdec2eACP[c][e]:nad[c]P+ oxidoreductase (A-specific) | 8-methyl-trans-dec-2-enoyl-ACP + H+ + NADPH => 8-methyl-decanoyl-ACP + NADP+ | cytosol | 1.3.1.10 | - | -
3OAS8M10: 8-methyl-decanoyl-ACPmalonyl-[acyl-carrier-protein] C-acyltransferase (decarboxylating) | 8-methyl-decanoyl-ACP + H+ + Malonyl-[acyl-carrier protein] => 10-methyl-3-oxo-dodecanoyl-ACP + acyl carrier protein + CO2 | cytosol | 2.3.1.41 | ERR1022279.contigs.RAST.CDS.1588 and ERR1022279.contigs.RAST.CDS.1583 | -
3OAR10M12: 10-methyl-3-oxo-dodecanoyl-ACPNADP+ oxidoreductase | 10-methyl-3-oxo-dodecanoyl-ACP + H+ + NADPH <=> 10-methyl-3-hydroxy-dodecanoyl-ACP + NADP+ | cytosol | 1.1.1.100 | ERR1022279.contigs.RAST.CDS.941 or ERR1022279.contigs.RAST.CDS.1587 or ERR1022279.contigs.RAST.CDS.1945 | -
3HAD10M12: 10-methyl-3-hydroxy-dodecanoyl-ACP hydro-lyase | 10-methyl-3-hydroxy-dodecanoyl-ACP => 10-methyl-trans-dodec-2-enoyl-ACP + H2O | cytosol | 4.2.1.59 | - | -
EAR10M12: 10mtddec2eACP[c][e]:nad[c]P+ oxidoreductase (A-specific) | 10-methyl-trans-dodec-2-enoyl-ACP + H+ + NADPH => 10-methyl-dodecanoyl-ACP + NADP+ | cytosol | 1.3.1.10 | - | -
3OAS10M12: 10-methyl-dodecanoyl-ACPmalonyl-[acyl-carrier-protein] C-acyltransferase (decarboxylating) | 10-methyl-dodecanoyl-ACP + H+ + Malonyl-[acyl-carrier protein] => 12-methyl-3-oxo-tetra-decanoyl-ACP + acyl carrier protein + CO2 | cytosol | 2.3.1.41 | ERR1022279.contigs.RAST.CDS.1583 and ERR1022279.contigs.RAST.CDS.1588 | -
3OAR12M14: 12-methyl-3-oxo-tetra-decanoyl-ACPNADP+ oxidoreductase | 12-methyl-3-oxo-tetra-decanoyl-ACP + H+ + NADPH <=> 12-methyl-3-hydroxy-tetra-decanoyl-ACP + NADP+ | cytosol | 1.1.1.100 | ERR1022279.contigs.RAST.CDS.1587 or ERR1022279.contigs.RAST.CDS.1945 or ERR1022279.contigs.RAST.CDS.941 | -
3HAD12M14: 12-methyl-3-hydroxy-tetra-decanoyl-ACP hydro-lyase | 12-methyl-3-hydroxy-tetra-decanoyl-ACP => 12-methyl-trans-tetra-dec-2-enoyl-ACP + H2O | cytosol | 4.2.1.59 | - | -
EAR12M14x: 12-methyl-trans-tetra-dec-2-enoyl-ACPNAD+ oxidoreductase (A-specific) | 12-methyl-trans-tetra-dec-2-enoyl-ACP + H+ + NADH => 12-methyl-tetra-decanoyl-ACP + NAD+ | cytosol | 1.3.1.9 | - | -
3OAS12M14: 12-methyl-tetra-decanoyl-ACPmalonyl-[acyl-carrier-protein] C-acyltransferase (decarboxylating) | 12-methyl-tetra-decanoyl-ACP + H+ + Malonyl-[acyl-carrier protein] => 14-methyl-3-oxo-hexa-decanoyl-ACP + acyl carrier protein + CO2 | cytosol | 2.3.1.41 | ERR1022279.contigs.RAST.CDS.1588 and ERR1022279.contigs.RAST.CDS.1583 | -
3OAR14M16: 14-methyl-3-oxo-hexa-decanoyl-ACPNADP+ oxidoreductase | 14-methyl-3-oxo-hexa-decanoyl-ACP + H+ + NADPH <=> 14-methyl-3-hydroxy-hexa-decanoyl-ACP + NADP+ | cytosol | 1.1.1.100 | ERR1022279.contigs.RAST.CDS.941 or ERR1022279.contigs.RAST.CDS.1587 or ERR1022279.contigs.RAST.CDS.1945 | -
3HAD14M16: 14-methyl-3-hydroxy-hexa-decanoyl-ACP hydro-lyase | 14-methyl-3-hydroxy-hexa-decanoyl-ACP => 14-methyl-trans-hexa-dec-2-enoyl-ACP + H2O | cytosol | 4.2.1.59 | - | -
EAR14M16: 14mtpalm2eACP[c][e]:nad[c]P+ oxidoreductase (A-specific) | 14-methyl-trans-hexa-dec-2-enoyl-ACP + H+ + NADPH => 14-methyl-hexa-decanoyl-ACP + NADP+ | cytosol | 1.3.1.10 | - | -
3OAS4M5: 4-methyl-pentanoyl-ACPmalonyl-[acyl-carrier-protein] C-acyltransferase (decarboxylating) | 4-methyl-pentanoyl-ACP + H+ + Malonyl-[acyl-carrier protein] => 6-methyl-3-oxo-heptanoyl-ACP + acyl carrier protein + CO2 | cytosol | 2.3.1.41 | ERR1022279.contigs.RAST.CDS.1588 and ERR1022279.contigs.RAST.CDS.1583 | -
3OAR6M7: 6-methyl-3-oxo-heptanoyl-ACPNADP+ oxidoreductase | 6-methyl-3-oxo-heptanoyl-ACP + H+ + NADPH <=> 6-methyl-3-hydroxy-heptanoyl-ACP + NADP+ | cytosol | 1.1.1.100 | ERR1022279.contigs.RAST.CDS.941 or ERR1022279.contigs.RAST.CDS.1587 or ERR1022279.contigs.RAST.CDS.1945 | -
3OAS6M7: 6-methyl-heptanoyl-ACPmalonyl-[acyl-carrier-protein] C-acyltransferase (decarboxylating) | 6-methyl-heptanoyl-ACP + H+ + Malonyl-[acyl-carrier protein] => 8-methyl-3-oxo-nonanoyl-ACP + acyl carrier protein + CO2 | cytosol | 2.3.1.41 | ERR1022279.contigs.RAST.CDS.1583 and ERR1022279.contigs.RAST.CDS.1588 | -
3OAR8M9: 8-methyl-3-oxo-nonanoyl-ACPNADP+ oxidoreductase | 8-methyl-3-oxo-nonanoyl-ACP + H+ + NADPH <=> 8-methyl-3-hydroxy-nonanoyl-ACP + NADP+ | cytosol | 1.1.1.100 | ERR1022279.contigs.RAST.CDS.1945 or ERR1022279.contigs.RAST.CDS.1587 or ERR1022279.contigs.RAST.CDS.941 | -
3OAS8M9: 8-methyl-nonanoyl-ACPmalonyl-[acyl-carrier-protein] C-acyltransferase (decarboxylating) | 8-methyl-nonanoyl-ACP + H+ + Malonyl-[acyl-carrier protein] => 10-methyl-3-oxo-undecanoyl-ACP + acyl carrier protein + CO2 | cytosol | 2.3.1.41 | ERR1022279.contigs.RAST.CDS.1583 and ERR1022279.contigs.RAST.CDS.1588 | -
3OAR10M11: 10-methyl-3-oxo-undecanoyl-ACPNADP+ oxidoreductase | 10-methyl-3-oxo-undecanoyl-ACP + H+ + NADPH <=> 10-methyl-3-hydroxy-undecanoyl-ACP + NADP+ | cytosol | 1.1.1.100 | ERR1022279.contigs.RAST.CDS.1945 or ERR1022279.contigs.RAST.CDS.1587 or ERR1022279.contigs.RAST.CDS.941 | -
ECOAH1R: 3-hydroxyacyl-CoA ((R)-3-hydroxybutanoyl-CoA) | (R)-3-hydroxybutanoyl-CoA(4-) <=> crotonoyl-CoA(4-) + H2O | cytosol | 4.2.1.55 | ERR1022279.contigs.RAST.CDS.2621 | -
ECOAH1: 3-hydroxyacyl-CoA dehydratase (3-hydroxybutanoyl-CoA) | (S)-3-hydroxybutanoyl-CoA(4-) <=> crotonoyl-CoA(4-) + H2O | cytosol | 4.2.1.17 | - | -
FACOAL140i: Fatty-Acid- Coenzyme A Ligase (Tetradecanoate) | ATP + CoA + tetradecanoate (n-C14:0) => AMP + Diphosphate + Tetradecanoyl-CoA (n-C14:0CoA) | cytosol | 6.2.1.3 | ERR1022279.contigs.RAST.CDS.1282 or ERR1022279.contigs.RAST.CDS.2011 or ERR1022279.contigs.RAST.CDS.2039 or ERR1022279.contigs.RAST.CDS.2012 | -
FACOAL160i: C160 Fatty Acid Activation | ATP + CoA + Hexadecanoate (n-C16:0) => AMP + Palmitoyl-CoA (n-C16:0CoA) + Diphosphate | cytosol | 6.2.1.3 | ERR1022279.contigs.RAST.CDS.2039 or ERR1022279.contigs.RAST.CDS.2012 or ERR1022279.contigs.RAST.CDS.1282 or ERR1022279.contigs.RAST.CDS.2011 | -
FACOAL161: Fatty-Acid- Coenzyme A Ligase (Hexadecenoate) | ATP + CoA + Hexadecenoate (n-C16:1) <=> AMP + Hexadecenoyl-CoA (n-C16:1CoA) + Diphosphate | cytosol | - | ERR1022279.contigs.RAST.CDS.2011 or ERR1022279.contigs.RAST.CDS.1282 or ERR1022279.contigs.RAST.CDS.2039 or ERR1022279.contigs.RAST.CDS.2012 | -
FACOAL180i: C180 Fatty Acid Activation | ATP + CoA + octadecanoate (n-C18:0) => AMP + Diphosphate + Stearoyl-CoA (n-C18:0CoA) | cytosol | 6.2.1.3 | ERR1022279.contigs.RAST.CDS.2011 or ERR1022279.contigs.RAST.CDS.1282 or ERR1022279.contigs.RAST.CDS.2012 or ERR1022279.contigs.RAST.CDS.2039 | -
FACOAL181i: C181 Fatty Acid Activation | ATP + CoA + octadecenoate (n-C18:1) => AMP + Octadecenoyl-CoA (n-C18:1CoA) + Diphosphate | cytosol | 6.2.1.3 | ERR1022279.contigs.RAST.CDS.2039 or ERR1022279.contigs.RAST.CDS.2012 or ERR1022279.contigs.RAST.CDS.2011 or ERR1022279.contigs.RAST.CDS.1282 | -
FACOALAI15: fatty-acid--CoA ligase (ANTEISO15) | ATP + CoA + Fatty acid (Anteiso-C15:0) <=> fa4coa,Anteiso-C15:0 CoA Anteisopentadecanoyl-CoA + AMP + Diphosphate | cytosol | 6.2.1.3 | ERR1022279.contigs.RAST.CDS.1282 or ERR1022279.contigs.RAST.CDS.2011 or ERR1022279.contigs.RAST.CDS.2012 or ERR1022279.contigs.RAST.CDS.2039 | -
FACOALAI17: fatty-acid--CoA ligase (ANTEISO17) | ATP + CoA + Fatty acid (Anteiso-C17:0) <=> fa12coa,Anteiso-C17:0 CoA Anteisoheptadecanoyl-CoA + AMP + Diphosphate | cytosol | 6.2.1.3 | ERR1022279.contigs.RAST.CDS.2011 or ERR1022279.contigs.RAST.CDS.1282 or ERR1022279.contigs.RAST.CDS.2012 or ERR1022279.contigs.RAST.CDS.2039 | -
FACOALI14: fatty-acid--CoA ligase (ISO14) | ATP + CoA + Fatty acid (Iso-C14:0) <=> AMP + fa1coa,Iso-C14:0 CoA Isotetradecanoyl-CoA + Diphosphate | cytosol | 6.2.1.3 | ERR1022279.contigs.RAST.CDS.2012 or ERR1022279.contigs.RAST.CDS.2039 or ERR1022279.contigs.RAST.CDS.2011 or ERR1022279.contigs.RAST.CDS.1282 | -
FACOALI15: fatty-acid--CoA ligase (ISO15) | ATP + CoA + Fatty acid (Iso-C15:0) <=> AMP + fa3coa,Iso-C15:0 CoA Isopentadecanoyl-CoA + Diphosphate | cytosol | 6.2.1.3 | ERR1022279.contigs.RAST.CDS.2011 or ERR1022279.contigs.RAST.CDS.1282 or ERR1022279.contigs.RAST.CDS.2039 or ERR1022279.contigs.RAST.CDS.2012 | -
FACOALI16: fatty-acid--CoA ligase (ISO16) | ATP + CoA + Fatty acid (iso-C16:0) <=> AMP + fa6coa,Iso-C16:0 CoA Isohexadecanoyl-CoA + Diphosphate | cytosol | 6.2.1.3 | ERR1022279.contigs.RAST.CDS.2039 or ERR1022279.contigs.RAST.CDS.2012 or ERR1022279.contigs.RAST.CDS.2011 or ERR1022279.contigs.RAST.CDS.1282 | -
FACOALI17: fatty-acid--CoA ligase (ISO17) | ATP + CoA + Fatty acid (Iso-C17:0) <=> AMP + fa11coa, Iso-C17:0 CoA Isoheptadecanoyl-CoA + Diphosphate | cytosol | 6.2.1.3 | ERR1022279.contigs.RAST.CDS.2039 or ERR1022279.contigs.RAST.CDS.2012 or ERR1022279.contigs.RAST.CDS.2011 or ERR1022279.contigs.RAST.CDS.1282 | -
HACD1: 3-hydroxyacyl-CoA dehydrogenase (acetoacetyl-CoA) | Acetoacetyl-CoA + H+ + NADH <=> (S)-3-hydroxybutanoyl-CoA(4-) + NAD+ | cytosol | 1.1.1.35 | - | -
KAS14: beta-ketoacyl-ACP synthase | Acetyl-ACP + H+ + Malonyl-[acyl-carrier protein] => acyl carrier protein + Acetoacetyl-ACP + CO2 | cytosol | 2.3.1.41 | ERR1022279.contigs.RAST.CDS.1588 and ERR1022279.contigs.RAST.CDS.1583 | -
3OAR40: 3-oxoacyl-[acyl-carrier-protein] reductase (n-C4:0) | Acetoacetyl-ACP + H+ + NADPH <=> (3R)-3-Hydroxyacyl-[acyl-carrier protein] + NADP+ | cytosol | 1.1.1.100 | ERR1022279.contigs.RAST.CDS.1587 or ERR1022279.contigs.RAST.CDS.1945 or ERR1022279.contigs.RAST.CDS.941 | -
3HAD40: 3-hydroxyacyl-[acyl-carrier-protein] dehydratase (n-C4:0) | (3R)-3-Hydroxyacyl-[acyl-carrier protein] => But-2-enoyl-[acyl-carrier protein] + H2O | cytosol | 4.2.1.59 | - | -
EAR40x: enoyl-[acyl-carrier-protein] reductase (NADH) (n-C4:0) | But-2-enoyl-[acyl-carrier protein] + H+ + NADH => Butyryl-ACP (n-C4:0ACP) + NAD+ | cytosol | 1.3.1.9 | - | -
3OAS60: 3-oxoacyl-[acyl-carrier-protein] synthase (n-C6:0) | Butyryl-ACP (n-C4:0ACP) + H+ + Malonyl-[acyl-carrier protein] => 3-Oxohexanoyl-[acyl-carrier protein] + acyl carrier protein + CO2 | cytosol | 2.3.1.41 | ERR1022279.contigs.RAST.CDS.1588 and ERR1022279.contigs.RAST.CDS.1583 | -
3OAR60: 3-oxoacyl-[acyl-carrier-protein] reductase (n-C6:0) | 3-Oxohexanoyl-[acyl-carrier protein] + H+ + NADPH <=> (R)-3-Hydroxyhexanoyl-[acyl-carrier protein] + NADP+ | cytosol | 1.1.1.100 | ERR1022279.contigs.RAST.CDS.1945 or ERR1022279.contigs.RAST.CDS.1587 or ERR1022279.contigs.RAST.CDS.941 | -
3HAD60: 3-hydroxyacyl-[acyl-carrier-protein] dehydratase (n-C6:0) | (R)-3-Hydroxyhexanoyl-[acyl-carrier protein] => H2O + trans-Hex-2-enoyl-[acyl-carrier protein] | cytosol | 4.2.1.59 | - | -
EAR60x: enoyl-[acyl-carrier-protein] reductase (NADH) (n-C6:0) | H+ + NADH + trans-Hex-2-enoyl-[acyl-carrier protein] => Hexanoyl-ACP (n-C6:0ACP) + NAD+ | cytosol | 1.3.1.9 | - | -
3OAS80: 3-oxoacyl-[acyl-carrier-protein] synthase (n-C8:0) | H+ + Hexanoyl-ACP (n-C6:0ACP) + Malonyl-[acyl-carrier protein] => 3-Oxooctanoyl-[acyl-carrier protein] + acyl carrier protein + CO2 | cytosol | 2.3.1.41 | ERR1022279.contigs.RAST.CDS.1583 and ERR1022279.contigs.RAST.CDS.1588 | -
3OAR80: 3-oxoacyl-[acyl-carrier-protein] reductase (n-C8:0) | 3-Oxooctanoyl-[acyl-carrier protein] + H+ + NADPH <=> (R)-3-Hydroxyoctanoyl-[acyl-carrier protein] + NADP+ | cytosol | 1.1.1.100 | ERR1022279.contigs.RAST.CDS.941 or ERR1022279.contigs.RAST.CDS.1587 or ERR1022279.contigs.RAST.CDS.1945 | -
3HAD80: 3-hydroxyacyl-[acyl-carrier-protein] dehydratase (n-C8:0) | (R)-3-Hydroxyoctanoyl-[acyl-carrier protein] => H2O + trans-Oct-2-enoyl-[acyl-carrier protein] | cytosol | 4.2.1.59 | - | -
EAR80x: enoyl-[acyl-carrier-protein] reductase (NADH) (n-C8:0) | H+ + NADH + trans-Oct-2-enoyl-[acyl-carrier protein] => NAD+ + Octanoyl-ACP (n-C8:0ACP) | cytosol | 1.3.1.9 | - | -
3OAS100: 3-oxoacyl-[acyl-carrier-protein] synthase (n-C10:0) | H+ + Malonyl-[acyl-carrier protein] + Octanoyl-ACP (n-C8:0ACP) => 3-Oxodecanoyl-[acyl-carrier protein] + acyl carrier protein + CO2 | cytosol | 2.3.1.41 | ERR1022279.contigs.RAST.CDS.1583 and ERR1022279.contigs.RAST.CDS.1588 | -
3OAR100: 3-oxoacyl-[acyl-carrier-protein] reductase (n-C10:0) | 3-Oxodecanoyl-[acyl-carrier protein] + H+ + NADPH <=> (R)-3-Hydroxydecanoyl-[acyl-carrier protein] + NADP+ | cytosol | 1.1.1.100 | ERR1022279.contigs.RAST.CDS.1587 or ERR1022279.contigs.RAST.CDS.1945 or ERR1022279.contigs.RAST.CDS.941 | -
3HAD100: 3-hydroxyacyl-[acyl-carrier-protein] dehydratase (n-C10:0) | (R)-3-Hydroxydecanoyl-[acyl-carrier protein] => H2O + trans-Dec-2-enoyl-[acyl-carrier protein] | cytosol | 4.2.1.59 | - | -
EAR100x: enoyl-[acyl-carrier-protein] reductase (NADH) (n-C10:0) | H+ + NADH + trans-Dec-2-enoyl-[acyl-carrier protein] => Decanoyl-ACP (n-C10:0ACP) + NAD+ | cytosol | 1.3.1.9 | - | -
3OAS120: 3-oxoacyl-[acyl-carrier-protein] synthase (n-C12:0) | Decanoyl-ACP (n-C10:0ACP) + H+ + Malonyl-[acyl-carrier protein] => 3-Oxododecanoyl-[acyl-carrier protein] + acyl carrier protein + CO2 | cytosol | 2.3.1.41 | ERR1022279.contigs.RAST.CDS.1583 and ERR1022279.contigs.RAST.CDS.1588 | -
3OAR120: 3-oxoacyl-[acyl-carrier-protein] reductase (n-C12:0) | 3-Oxododecanoyl-[acyl-carrier protein] + H+ + NADPH <=> (R)-3-Hydroxydodecanoyl-[acyl-carrier protein] + NADP+ | cytosol | 1.1.1.100 | ERR1022279.contigs.RAST.CDS.1587 or ERR1022279.contigs.RAST.CDS.1945 or ERR1022279.contigs.RAST.CDS.941 | -
3HAD120: 3-hydroxyacyl-[acyl-carrier-protein] dehydratase (n-C12:0) | (R)-3-Hydroxydodecanoyl-[acyl-carrier protein] => H2O + trans-Dodec-2-enoyl-[acyl-carrier protein] | cytosol | 4.2.1.59 | - | -
EAR120x: enoyl-[acyl-carrier-protein] reductase (NADH) (n-C12:0) | H+ + NADH + trans-Dodec-2-enoyl-[acyl-carrier protein] => Dodecanoyl-ACP (n-C12:0ACP) + NAD+ | cytosol | 1.3.1.9 | - | -
3OAS140: 3-oxoacyl-[acyl-carrier-protein] synthase (n-C14:0) | Dodecanoyl-ACP (n-C12:0ACP) + H+ + Malonyl-[acyl-carrier protein] => 3-Oxotetradecanoyl-[acyl-carrier protein] + acyl carrier protein + CO2 | cytosol | 2.3.1.41 | ERR1022279.contigs.RAST.CDS.1583 and ERR1022279.contigs.RAST.CDS.1588 | -
3OAR140: 3-oxoacyl-[acyl-carrier-protein] reductase (n-C14:0) | 3-Oxotetradecanoyl-[acyl-carrier protein] + H+ + NADPH <=> (R)-3-Hydroxytetradecanoyl-[acyl-carrier protein] + NADP+ | cytosol | 1.1.1.100 | ERR1022279.contigs.RAST.CDS.941 or ERR1022279.contigs.RAST.CDS.1587 or ERR1022279.contigs.RAST.CDS.1945 | -
3HAD140: 3-hydroxyacyl-[acyl-carrier-protein] dehydratase (n-C14:0) | (R)-3-Hydroxytetradecanoyl-[acyl-carrier protein] => H2O + trans-Tetradec-2-enoyl-[acyl-carrier protein] | cytosol | 4.2.1.59 | - | -
EAR140x: enoyl-[acyl-carrier-protein] reductase (NADH) (n-C14:0) | H+ + NADH + trans-Tetradec-2-enoyl-[acyl-carrier protein] => Myristoyl-ACP (n-C14:0ACP) + NAD+ | cytosol | 1.3.1.9 | - | -
3OAS160: 3-oxoacyl-[acyl-carrier-protein] synthase (n-C16:0) | H+ + Malonyl-[acyl-carrier protein] + Myristoyl-ACP (n-C14:0ACP) => 3-Oxohexadecanoyl-[acyl-carrier protein] + acyl carrier protein + CO2 | cytosol | 2.3.1.41 | ERR1022279.contigs.RAST.CDS.1583 and ERR1022279.contigs.RAST.CDS.1588 | -
3OAR160: 3-oxoacyl-[acyl-carrier-protein] reductase (n-C16:0) | 3-Oxohexadecanoyl-[acyl-carrier protein] + H+ + NADPH <=> R-3-hydroxypalmitoyl-[acyl-carrier protein] + NADP+ | cytosol | 1.1.1.100 | ERR1022279.contigs.RAST.CDS.941 or ERR1022279.contigs.RAST.CDS.1587 or ERR1022279.contigs.RAST.CDS.1945 | -
3HAD160: 3-hydroxyacyl-[acyl-carrier-protein] dehydratase (n-C16:0) | R-3-hydroxypalmitoyl-[acyl-carrier protein] => H2O + trans-Hexadec-2-enoyl-[acyl-carrier protein] | cytosol | 4.2.1.59 | - | -
EAR160x: enoyl-[acyl-carrier-protein] reductase (NADH) (n-C16:0) | H+ + NADH + trans-Hexadec-2-enoyl-[acyl-carrier protein] => NAD+ + Palmitoyl-ACP (n-C16:0ACP) | cytosol | 1.3.1.9 | - | -
3OAS180: 3-oxoacyl-[acyl-carrier-protein] synthase (n-C18:0) | H+ + Malonyl-[acyl-carrier protein] + Palmitoyl-ACP (n-C16:0ACP) => 3-Oxooctadecanoyl-[acyl-carrier protein] + acyl carrier protein + CO2 | cytosol | 2.3.1.41 | ERR1022279.contigs.RAST.CDS.1588 and ERR1022279.contigs.RAST.CDS.1583 | -
3OAR180: 3-oxoacyl-[acyl-carrier-protein] reductase (n-C18:0) | 3-Oxooctadecanoyl-[acyl-carrier protein] + H+ + NADPH <=> (R)-3-Hydroxyoctadecanoyl-[acyl-carrier protein] + NADP+ | cytosol | 1.1.1.100 | ERR1022279.contigs.RAST.CDS.941 or ERR1022279.contigs.RAST.CDS.1587 or ERR1022279.contigs.RAST.CDS.1945 | -
3HAD180: 3-hydroxyacyl-[acyl-carrier-protein] dehydratase (n-C18:0) | (R)-3-Hydroxyoctadecanoyl-[acyl-carrier protein] => H2O + trans-octadec-2-enoyl-[acyl-carrier protein] | cytosol | 4.2.1.59 | - | -
EAR180x: enoyl-[acyl-carrier-protein] reductase (NADH) (n-C18:0) | H+ + NADH + trans-octadec-2-enoyl-[acyl-carrier protein] => NAD+ + Octadecanoyl-ACP (n-C18:0ACP) | cytosol | 1.3.1.9 | - | -

Genes: ERR1022279.contigs.RAST.CDS.1587, ERR1022279.contigs.RAST.CDS.1945, ERR1022279.contigs.RAST.CDS.941, ERR1022279.contigs.RAST.CDS.1583, ERR1022279.contigs.RAST.CDS.1588, ERR1022279.contigs.RAST.CDS.2621, ERR1022279.contigs.RAST.CDS.1282, ERR1022279.contigs.RAST.CDS.2011, ERR1022279.contigs.RAST.CDS.2039, ERR1022279.contigs.RAST.CDS.2012